Histidine metabolism in Thalassiosira pseudonana CCMP1335
Subsystem of Path2Models BMID000000140726, a genome-scale metabolic model of Thalassiosira pseudonana CCMP1335. It holds 13 reactions and 11 genes.
The model assigns no subsystems; reactions are grouped by the KEGG pathway of their KEGG reaction, so a group may be only a fragment of its pathway. Arrows are two-way because the pipeline did not curate directions.

1. 1-(5-phospho-D-ribosyl)-ATP:diphosphate phospho-alpha-D-ribosyl-transferase, EC 2.4.2.17
   ATP + 5-phosphoribosyl diphosphate <-> diphosphate(3-) + 1-(5-phospho-D-ribosyl)-ATP  (intracellular)
   Genes: THAPSDRAFT_41178

2. Phosphoribosyl-ATP pyrophosphohydrolase, EC 3.6.1.31
   H(+) + diphosphate(3-) + 1-(5-phosphoribosyl)-5'-AMP <-> 1-(5-phospho-D-ribosyl)-ATP + H2O  (intracellular)
   Genes: THAPSDRAFT_268256

3. 5-Amino-2-oxopentanoate:2-oxoglutarate aminotransferase, EC 2.6.1.9
   3-(imidazol-4-yl)-2-oxopropyl phosphate(2-) + L-glutamate <-> L-histidinol phosphate(1-) + 2-oxoglutarate  (intracellular)
   Genes: THAPSDRAFT_26560

4. D-erythro-1-(Imidazol-4-yl)glycerol 3-phosphate hydro-lyase, EC 4.2.1.19
   3-(imidazol-4-yl)-2-oxopropyl phosphate(2-) + H2O <-> D-erythro-1-(imidazol-4-yl)glycerol 3-phosphate(2-)  (intracellular)
   Genes: THAPSDRAFT_33348

5. R04558, EC 2.4.2.-, 4.1.3.-
   H(+) + D-erythro-1-(imidazol-4-yl)glycerol 3-phosphate(2-) + 5-amino-1-(5-phospho-D-ribosyl)imidazole-4-carboxamide(2-) + L-glutamate <-> 5-[(5-phospho-1-deoxy-D-ribulos-1-ylimino)methylamino]-1-(5-phospho-D-ribosyl)imidazole-4-carboxamide + L-glutamine zwitterion  (intracellular)
   Genes: hisH [THAPSDRAFT_30478]

6. N-(5'-Phospho-D-ribosylformimino)-5-amino-1- (5''-phospho-D-ribosyl)-4-imidazolecarboxamide ketol-isomerase, EC 5.3.1.16
   1-(5-phospho-D-ribosyl)-5-[(5-phospho-D-ribosylamino)methylideneamino]imidazole-4-carboxamide(4-) <-> 5-[(5-phospho-1-deoxy-D-ribulos-1-ylimino)methylamino]-1-(5-phospho-D-ribosyl)imidazole-4-carboxamide  (intracellular)
   Genes: THAPSDRAFT_10559

7. 1-(5-phospho-D-ribosyl)-AMP 1,6-hydrolase, EC 3.5.4.19
   1-(5-phospho-D-ribosyl)-5-[(5-phospho-D-ribosylamino)methylideneamino]imidazole-4-carboxamide(4-) <-> 1-(5-phosphoribosyl)-5'-AMP + H2O  (intracellular)
   Genes: THAPSDRAFT_268256

8. N-Formyl-L-aspartate amidohydrolase, EC 3.5.1.15, 3.5.1.8
   H2O + N-formyl-L-aspartate(2-) <-> formate + L-aspartate(1-)  (intracellular)
   Genes: THAPSDRAFT_264717

9. S-adenosyl-L-methionine:L-histidine N-methyltransferase, EC 2.1.1.-
   H(+) + S-adenosyl-L-homocysteine + N(pros)-methyl-L-histidine <-> L-histidine zwitterion + S-adenosyl-L-methionine  (intracellular)
   Genes: THAPSDRAFT_261490

10. L-histidine carboxy-lyase (histamine-forming), EC 4.1.1.22, 4.1.1.28
   H(+) + L-histidine zwitterion <-> CO(2) + histaminium  (intracellular)
   Genes: HDC [THAPSDRAFT_14389]

11. L-histidinal:NAD+ oxidoreductase, EC 1.1.1.23
   H2O + L-histidinal + NAD(+) <-> 2 H(+) + NADH(2-) + L-histidine zwitterion  (intracellular)
   Genes: THAPSDRAFT_268256

12. Imidazole acetaldehyde:NAD+ oxidoreductase, EC 1.2.1.3
   2 H(+) + NADH(2-) + imidazole-4-acetate <-> imidazole-4-acetaldehyde + H2O + NAD(+)  (intracellular)
   Genes: ALD3 [THAPSDRAFT_21238] or ALD1 [THAPSDRAFT_268550]

13. L-Histidinol:NAD+ oxidoreductase, EC 1.1.1.23
   H(+) + NADH(2-) + L-histidinal <-> L-histidinol(1+) + NAD(+)  (intracellular)
   Genes: THAPSDRAFT_268256